2-deoxy-D-ribose 1-phosphate degradation in Moorena producens 3L

Class: Carbohydrate degradation. Proteins placed by automatic annotation (unreviewed entries).

Sub-pathway: D-glyceraldehyde 3-phosphate and acetaldehyde from 2-deoxy-alpha-D-ribose 1-phosphate
Step 2 of 2: deoxyribose-phosphate aldolase (EC 4.1.2.4). Genes: deoC (LYNGBM3L_15390, F4XLP9)
  2-deoxy-D-ribose 5-phosphate = D-glyceraldehyde 3-phosphate + acetaldehyde [RHEA:12821]
